Protein lipoylation via exogenous pathway in Falsibacillus pallidus

Class: Protein modification. Proteins placed by automatic annotation (unreviewed entries).

Sub-pathway: protein N(6)-(lipoyl)lysine from lipoate
Step 1 of 2: lipoate--protein ligase (EC 6.3.1.20). Genes: DFR59_101512 (A0A370GW11)
  L-lysyl-[lipoyl-carrier protein] + (R)-lipoate + ATP = N(6)-[(R)-lipoyl]-L-lysyl-[lipoyl-carrier protein] + AMP + diphosphate + H(+) [RHEA:49288]
